Pathway: N-Glycan biosynthesis - Wallemia mellicola
KEGG pathway wse00510
Organism: Wallemia mellicola (Eukaryotes > Fungi > Basidiomycetes > Wallemiomycetes)
Derived from the reference map by orthology, which does not show that the pathway is active here.
Only part of this genome's gene assignments is listed here.
Class: Metabolism > Glycan biosynthesis and metabolism

[N-glycan precursor biosynthesis (module M00055, partly present)]
1) Dolichyl phosphate => N-Acetyl-D-glucosaminyldiphosphodolichol. UDP-N-acetyl-alpha-D-glucosamine + Dolichyl phosphate <=> UMP + N-Acetyl-D-glucosaminyldiphosphodolichol (R05969, EC 2.7.8.15). Catalysed by UDP-N-acetylglucosamine--dolichyl-phosphate N-acetylglucosaminephosphotransferase: WALSEDRAFT_55301.
2) N-Acetyl-D-glucosaminyldiphosphodolichol => N,N'-Chitobiosyldiphosphodolichol. UDP-N-acetyl-D-glucosamine + N-Acetyl-D-glucosaminyldiphosphodolichol <=> UDP + N,N'-Chitobiosyldiphosphodolichol (R05970, EC 2.4.1.141). Catalysed by beta-1,4-N-acetylglucosaminyltransferase: WALSEDRAFT_65243; beta-1,4-N-acetylglucosaminyltransferase: WALSEDRAFT_13047.
3) N,N'-Chitobiosyldiphosphodolichol => (GlcNAc)2 (Man)1 (PP-Dol)1. GDP-D-mannose + N,N'-Chitobiosyldiphosphodolichol <=> GDP + G00003 (R05972, EC 2.4.1.142). Catalysed by beta-1,4-mannosyltransferase: WALSEDRAFT_61318.
4) (GlcNAc)2 (Man)1 (PP-Dol)1 => (GlcNAc)2 (Man)2 (PP-Dol)1. GDP-D-mannose + G00003 <=> GDP + G00004 (R05973, EC 2.4.1.132). Catalysed by alpha-1,3/alpha-1,6-mannosyltransferase: WALSEDRAFT_59654.
5) (GlcNAc)2 (Man)2 (PP-Dol)1 => (GlcNAc)2 (Man)3 (PP-Dol)1. GDP-D-mannose + G00004 <=> GDP + G00005 (R06238, EC 2.4.1.257). Catalysed by alpha-1,3/alpha-1,6-mannosyltransferase: WALSEDRAFT_59654.
6) (GlcNAc)2 (Man)3 (PP-Dol)1 => (GlcNAc)2 (Man)4 (PP-Dol)1. G00005 + GDP-D-mannose <=> G10526 + GDP (R06127, EC 2.4.1.131). Catalysed by alpha-1,2-mannosyltransferase: WALSEDRAFT_20230.
7) (GlcNAc)2 (Man)4 (PP-Dol)1 => (GlcNAc)2 (Man)5 (PP-Dol)1. G10526 + GDP-D-mannose <=> G00006 + GDP (R06128, EC 2.4.1.131). Catalysed by alpha-1,2-mannosyltransferase: WALSEDRAFT_20230.
8) (GlcNAc)2 (Man)5 (PP-Dol)1 => (GlcNAc)2 (Man)6 (PP-Dol)1. Dolichyl phosphate D-mannose + G00006 <=> Dolichyl phosphate + G10595 (R06258, EC 2.4.1.258). Catalysed by alpha-1,3-mannosyltransferase: WALSEDRAFT_61595.
9) (GlcNAc)2 (Man)6 (PP-Dol)1 => (GlcNAc)2 (Man)7 (PP-Dol)1. Dolichyl phosphate D-mannose + G10595 <=> Dolichyl phosphate + G10596 (R06259, EC 2.4.1.259). Catalysed by alpha-1,2-mannosyltransferase: WALSEDRAFT_60847.
10) (GlcNAc)2 (Man)7 (PP-Dol)1 => (GlcNAc)2 (Man)8 (PP-Dol)1. Dolichyl phosphate D-mannose + G10596 <=> Dolichyl phosphate + G10597 (R06260, EC 2.4.1.260). Catalysed by alpha-1,6-mannosyltransferase: WALSEDRAFT_68580.
11) (GlcNAc)2 (Man)8 (PP-Dol)1 => (GlcNAc)2 (Man)9 (PP-Dol)1. Dolichyl phosphate D-mannose + G10597 <=> Dolichyl phosphate + G00007 (R06261, EC 2.4.1.261). Catalysed by alpha-1,2-mannosyltransferase: WALSEDRAFT_60847.
12) From the substrate of step 1: Dolichyl phosphate => Dolichyl beta-D-glucosyl phosphate. Reaction R01005.
13) Dolichyl beta-D-glucosyl phosphate + (GlcNAc)2 (Man)9 (PP-Dol)1 => (Glc)1 (GlcNAc)2 (Man)9 (PP-Dol)1. Reaction R06262.
14) (Glc)1 (GlcNAc)2 (Man)9 (PP-Dol)1 => (Glc)2 (GlcNAc)2 (Man)9 (PP-Dol)1. Reaction R06263.
15) (Glc)2 (GlcNAc)2 (Man)9 (PP-Dol)1 => (Glc)3 (GlcNAc)2 (Man)9 (PP-Dol)1. Reaction R06264.

[N-glycan precursor trimming (module M00073, partly present)]
1) (Glc)3 (GlcNAc)2 (Man)9 (Asn)1 => (Glc)2 (GlcNAc)2 (Man)9 (Asn)1. Reaction R05979.
2) (Glc)2 (GlcNAc)2 (Man)9 (Asn)1 => (Glc)1 (GlcNAc)2 (Man)9 (Asn)1. H2O + G00171 <=> D-Glucose + G00010 (R05980, EC 3.2.1.207). Catalysed by mannosyl-oligosaccharide alpha-1,3-glucosidase: WALSEDRAFT_59929.
3) (Glc)1 (GlcNAc)2 (Man)9 (Asn)1 => (GlcNAc)2 (Man)9 (Asn)1. H2O + G00010 <=> D-Glucose + G00011 (R05981, EC 3.2.1.207). Catalysed by mannosyl-oligosaccharide alpha-1,3-glucosidase: WALSEDRAFT_59929.
4) (GlcNAc)2 (Man)9 (Asn)1 => (GlcNAc)2 (Man)8 (Asn)1. H2O + G00011 <=> D-Mannose + G10694 (R06722, EC 3.2.1.209). Catalysed by endoplasmic reticulum Man9GlcNAc2 1,2-alpha-mannosidase: WALSEDRAFT_35272.
5) (GlcNAc)2 (Man)8 (Asn)1 => (GlcNAc)2 (Man)5 (Asn)1. G10694 + 3 H2O <=> G00012 + 3 D-Mannose (R12479, EC 3.2.1.113). Catalysed by mannosyl-oligosaccharide alpha-1,2-mannosidase: WALSEDRAFT_67783.

[Further reactions]
- (Glc)3 (GlcNAc)2 (Man)9 (PP-Dol)1 + Protein asparagine => Dolichyl diphosphate + (Glc)3 (GlcNAc)2 (Man)9 (Asn)1. Protein asparagine + G00008 <=> Dolichyl diphosphate + G00009 (R05976, EC 2.4.99.18). Catalysed by dolichyl-diphosphooligosaccharide---protein glycosyltransferase: WALSEDRAFT_60231; dolichyl-diphosphooligosaccharide---protein glycosyltransferase subunit DAD1/OST2: WALSEDRAFT_38152; dolichyl-diphosphooligosaccharide---protein glycosyltransferase subunit DDOST/WBP1: WALSEDRAFT_43536.
- GDP-mannose + Dolichyl phosphate => Dolichyl phosphate D-mannose. GDP-mannose + Dolichyl phosphate <=> GDP + Dolichyl phosphate D-mannose (R01009, EC 2.4.1.83). Catalysed by dolichol-phosphate mannosyltransferase: WALSEDRAFT_39978.
- Dolichyl diphosphate => Dolichyl phosphate. Dolichyl diphosphate + H2O <=> Dolichyl phosphate + Orthophosphate (R01004, EC 3.6.1.43). Catalysed by dolichyldiphosphatase: WALSEDRAFT_15406.

[Interactions and regulation (reference wiring, genes placed by orthology)]
- WALSEDRAFT_35272 [MAN1B] is linked to WALSEDRAFT_67783 [MAN1A_C] (relation type not given).
